Cell cycle organisation > cell cycle control
Anthoceros agrestis, MapMan bin assignment (PLAZA 5.0)

Identifier: 13.1
Parent bin: Cell cycle organisation
Child terms with annotated genes: Cell cycle organisation > cell cycle control > cyclin-dependent regulation (25); Cell cycle organisation > cell cycle control > regulation (8)

Cell cycle organisation > cell cycle control > cyclin-dependent regulation (25):
- AagrBONN_evm.TU.Sc2ySwM_344.250
- AagrBONN_evm.TU.Sc2ySwM_362.2895
- AagrBONN_evm.TU.Sc2ySwM_368.1119
- AagrBONN_evm.TU.Sc2ySwM_117.701
- AagrBONN_evm.TU.Sc2ySwM_228.1705
- AagrBONN_evm.TU.Sc2ySwM_228.1440
- AagrBONN_evm.TU.Sc2ySwM_344.4413
- AagrBONN_evm.TU.Sc2ySwM_344.4850
- AagrBONN_evm.TU.Sc2ySwM_368.220
- AagrBONN_evm.TU.Sc2ySwM_344.774
- AagrBONN_evm.TU.Sc2ySwM_117.533
- AagrBONN_evm.TU.Sc2ySwM_368.1188
- AagrBONN_evm.TU.Sc2ySwM_117.3496
- AagrBONN_evm.TU.Sc2ySwM_228.2623
- AagrBONN_evm.TU.Sc2ySwM_344.4088
- AagrBONN_evm.TU.Sc2ySwM_344.2864
- AagrBONN_evm.TU.Sc2ySwM_228.70
- AagrBONN_evm.TU.Sc2ySwM_369.631
- AagrBONN_evm.TU.Sc2ySwM_369.628
- AagrBONN_evm.TU.Sc2ySwM_117.1267
- AagrBONN_evm.TU.Sc2ySwM_344.1893
- AagrBONN_evm.TU.Sc2ySwM_228.1084
- AagrBONN_evm.TU.Sc2ySwM_344.4329
- AagrBONN_evm.TU.Sc2ySwM_344.3972
- AagrBONN_evm.TU.Sc2ySwM_344.2279

Cell cycle organisation > cell cycle control > regulation (8):
AagrBONN_evm.TU.Sc2ySwM_228.2686 AagrBONN_evm.TU.Sc2ySwM_344.5104 AagrBONN_evm.TU.Sc2ySwM_362.1715 AagrBONN_evm.TU.Sc2ySwM_117.2492 AagrBONN_evm.TU.Sc2ySwM_362.2961 AagrBONN_evm.TU.Sc2ySwM_117.297 AagrBONN_evm.TU.Sc2ySwM_362.2605 AagrBONN_evm.TU.Sc2ySwM_228.185
